Organism: Buchnera aphidicola (Anoecia oenotherae). Proteins placed by automatic annotation (unreviewed entries).

Sub-pathway: D-glycero-alpha-D-manno-heptose 7-phosphate and D-glycero-beta-D-manno-heptose 7-phosphate from sedoheptulose 7-phosphate
Step 1 of 1: D-sedoheptulose-7-phosphate isomerase (EC 5.3.1.28). Genes: gmhA (D9V65_01010, A0A4D6XXW6)
  2 D-sedoheptulose 7-phosphate = D-glycero-alpha-D-manno-heptose 7-phosphate + D-glycero-beta-D-manno-heptose 7-phosphate [RHEA:27489]

Pathway: D-glycero-D-manno-heptose 7-phosphate biosynthesis (carbohydrate biosynthesis) in Buchnera aphidicola (Anoecia oenotherae).
